Flp/Tad pili in Sphaerochaeta pleomorpha Grapes

Genome GCF_000236685.1 (Spirochaetota); 1 of 12 orthologous groups present.

- TadD, Flp/Tad pilus assembly pilotin TadD, contains TPR repeats (COG5010): SPIGRAPES_RS15285 (WP_014271659.1, 445 aa)
Not found in this genome: CpaA (COG4960), CpaB (COG3745), CpaC (COG4964), CpaE (COG4963), CpaF (COG4962), Flp (COG3847), RcpB (COG6008), TadB (COG4965), TadC (COG2064), TadE (COG4961), TadF (COG6007)
